L-ornithine biosynthesis I

Organism: Daucus carota subsp. Sativus
Source: CarrotCyc enzyme list, placed on PMN pathways by enzyme name (computationally predicted pathway/genome database)

Steps:
1. acetyl-CoA + L-glutamate => N-acetyl-L-glutamate + coenzyme A + H+ (EC 2.3.1.1; N-ACETYLTRANSFER-RXN)
   enzyme: N-acetylglutamate synthase, encoded by DCAR_009253, DCAR_025812
2. N-acetyl-L-glutamate + ATP => N-acetylglutamyl-phosphate + ADP (EC 2.7.2.8; ACETYLGLUTKIN-RXN)
   enzyme: acetylglutamate kinase, encoded by DCAR_020609
3. H+ + N-acetylglutamyl-phosphate + NADPH => N-acetyl-L-glutamate 5-semialdehyde + NADP+ + phosphate (EC 1.2.1.38; N-ACETYLGLUTPREDUCT-RXN)
   enzyme: N-acetylglutamylphosphate reductase, encoded by DCAR_021731
4. L-glutamate + N-acetyl-L-glutamate 5-semialdehyde <=> N-acetyl-L-ornithine + 2-oxoglutarate (EC 2.6.1.11; ACETYLORNTRANSAM-RXN)
   enzyme: N-acetylornithine aminotransferase, encoded by DCAR_016283
5. N-acetyl-L-ornithine + H2O => L-ornithine + acetate (EC 3.5.1.16; ACETYLORNDEACET-RXN)
   enzyme: acetylornithine deacetylase, encoded by DCAR_031774

Genes (6): DCAR_009253, DCAR_025812, DCAR_020609, DCAR_021731, DCAR_016283, DCAR_031774

Identifier: GLUTORN-PWY
Pathway class: L-Ornithine Biosynthesis
Part of: L-arginine biosynthesis I (via L-ornithine)
Evidence in the reference record: experimental

Summary (from the reference record of this pathway):
The non-protein amino acid ornithine is an important precursor involved in the biosynthesis of several compounds including arginine and proline, and polyamines. In plants ornithine is believed to be synthesized from glutamate via acetylated intermediates [PMID 16122935]. Two alternative routes have been proposed, the liner pathway (depicted here), and the cyclic pathway (arginine biosynthesis II (acetyl cycle)). In the linear pathway, acetylornithine deacetylase (NAOD) is required for releasing ornithine from acetylornithine in the last step. NAOD activity has not been reported in plants however putative acetylornithine deacetlyase coding genes exist in plants [PMID 16122935].
